One subsystem of Fumigatus_GEM (panAsp-GEM), a genome-scale metabolic model of Aspergillus fumigatus: 4 reactions and 4 genes.
The model file names no subsystems; reactions are grouped by the subsystem or pathway that their identifiers have in BiGG, VMH, KEGG or MetaCyc, so a group may be only a fragment of its pathway.

- H2O + acetyl-CoA + acetoacetyl-CoA → (S)-3-hydroxy-3-methylglutaryl-CoA + CoA in the cytoplasm. acetyl-CoA:acetoacetyl-CoA C-acetyltransferase (thioester-hydrolysing, carboxymethyl-forming) (EC 2.3.3.10), encoded by AFUA_8G07210 or AFUA_3G10660.
- (S)-3-hydroxy-3-methylglutaryl-CoA → acetyl-CoA + acetoacetate in the cytoplasm. (S)-3-hydroxy-3-methylglutaryl-CoA acetoacetate-lyase (acetyl-CoA-forming) (EC 4.1.3.4), encoded by AFUA_7G01720 or AFUA_2G12450.
- H2O + acetyl-CoA + acetoacetyl-CoA → (S)-3-hydroxy-3-methylglutaryl-CoA + CoA in the mitochondrion. acetyl-CoA:acetoacetyl-CoA C-acetyltransferase (thioester-hydrolysing, carboxymethyl-forming) (EC 2.3.3.10), encoded by AFUA_8G07210.
- (S)-3-hydroxy-3-methylglutaryl-CoA → acetoacetate + acetyl-CoA in the mitochondrion. (S)-3-hydroxy-3-methylglutaryl-CoA acetoacetate-lyase (acetyl-CoA-forming) (EC 4.1.3.4), encoded by AFUA_7G01720 or AFUA_2G12450.

Subsystem: Synthesis and degradation of ketone bodies